Cell cycle organisation > DNA replication > elongation > DNA polymerase epsilon complex > catalytic component POL2/POLE1
Physcomitrium patens, MapMan bin assignment (PLAZA 5.0)

Identifier: 13.2.3.3.1
Parent bin: Cell cycle organisation > DNA replication > elongation > DNA polymerase epsilon complex

Genes assigned to this bin (1):
- LOC112290298 (DNA polymerase epsilon catalytic subunit A)
